Organism: Cryptosporangium phraense. Proteins placed by automatic annotation (unreviewed entries).

Sub-pathway: pyridoxal 5'-phosphate from pyridoxine 5'-phosphate
Step 1 of 1: pyridoxal 5'-phosphate synthase (EC 1.4.3.5). Genes: pdxH (FL583_20480, A0A545APS3)
  pyridoxine 5'-phosphate + O2 = pyridoxal 5'-phosphate + H2O2 [RHEA:15149]
  pyridoxamine 5'-phosphate + O2 + H2O = pyridoxal 5'-phosphate + H2O2 + NH4(+) [RHEA:15817]

Pathway: pyridoxal 5'-phosphate salvage (cofactor metabolism) in Cryptosporangium phraense.
